One subsystem of Path2Models BMID000000140318, a genome-scale metabolic model of Brachyspira intermedia (strain ATCC 51140 / PWS/A): 9 reactions and 8 genes.
The model assigns no subsystems; reactions are grouped by the KEGG pathway of their KEGG reaction, so a group may be only a fragment of its pathway. Arrows are two-way because the pipeline did not curate directions.

1. Thiamin hydrolase, EC 3.5.99.2
   H2O + Thiamine ⇌ H(+) + 4-amino-5-hydroxymethyl-2-methylpyrimidine + 5-(2-hydroxyethyl)-4-methylthiazole  (intracellular)
   Genes: BINT_RS03650 [Bint_0735]

2. ATP:4-amino-5-hydroxymethyl-2-methylpyrimidine 5-phosphotransferase, EC 2.7.1.49
   H(+) + ADP + 4-amino-2-methyl-5-phosphonatomethylpyrimidine(2-) ⇌ ATP + 4-amino-5-hydroxymethyl-2-methylpyrimidine  (intracellular)
   Genes: thiD [Bint_0585]

3. ATP:4-methyl-5-(2-hydroxyethyl)-thiazole 2-phosphotransferase, EC 2.7.1.50
   H(+) + ADP + 4-methyl-5-(2-phosphonatooxyethyl)thiazole(2-) ⇌ ATP + 5-(2-hydroxyethyl)-4-methylthiazole  (intracellular)
   Genes: thiM [Bint_1865]

4. L-cysteine:[ThiI] sulfurtransferase, EC 2.8.1.7
   L-cysteine zwitterion + [Enzyme]-cysteine ⇌ L-alanine zwitterion + [Enzyme]-S-sulfanylcysteine  (intracellular)
   Genes: BINT_RS01725 [Bint_0352] or nifS [Bint_1027]

5. ATP:4-amino-2-methyl-5-phosphomethylpyrimidine phosphotransferase, EC 2.7.4.7
   2-Methyl-4-amino-5-hydroxymethylpyrimidine diphosphate + ADP ⇌ ATP + 4-amino-2-methyl-5-phosphonatomethylpyrimidine(2-)  (intracellular)
   Genes: thiD [Bint_0585]

6. 2-methyl-4-amino-5-hydroxymethylpyrimidine-diphosphate:4-methyl-5-(2-phosphoethyl)-thiazole 2-methyl-4-aminopyridine-5-methenyltransferase, EC 2.5.1.3
   H(+) + 2-Methyl-4-amino-5-hydroxymethylpyrimidine diphosphate + 4-methyl-5-(2-phosphonatooxyethyl)thiazole(2-) ⇌ diphosphate(3-) + thiamine(1+) monophosphate(2-)  (intracellular)
   Genes: thiE [Bint_0325]

7. ATP:thiamin-phosphate phosphotransferase, EC 2.7.4.16
   ATP + thiamine(1+) monophosphate(2-) ⇌ ADP + Thiamine diphosphate  (intracellular)
   Genes: thiL [Bint_2877]

8. Thiamin diphosphate phosphohydrolase, EC 3.6.1.15
   H2O + Thiamine diphosphate ⇌ H(+) + thiamine(1+) monophosphate(2-) + phosphate  (intracellular)
   Genes: thiL [Bint_2877]

9. 1-Deoxy-D-xylulose-5-phosphate pyruvate-lyase (carboxylating), EC 2.2.1.7
   H(+) + pyruvate + D-glyceraldehyde 3-phosphate ⇌ CO(2) + 1-deoxy-D-xylulose 5-phosphate(2-)  (intracellular)
   Genes: dxs [Bint_1955]

Genes: thiL, BINT_RS03650, BINT_RS01725, nifS, thiM, thiD, thiE, dxs

Subsystem: Thiamine metabolism